alpha-Linolenic acid metabolism in Acidiphilium cryptum (strain JF-5)
Subsystem of Path2Models BMID000000141965, a genome-scale metabolic model of Acidiphilium cryptum (strain JF-5). It holds 9 reactions and 12 genes.
The model assigns no subsystems; reactions are grouped by the KEGG pathway of their KEGG reaction, so a group may be only a fragment of its pathway. Arrows are two-way because the pipeline did not curate directions.

reaction | equation | compartment | EC | gene rule | PMID
R07899 | CoA + OPC4-3-ketoacyl-CoA <-> acetyl-CoA(4-) + jasmonoyl-CoA | intracellular | 2.3.1.16 | Acry_0005 or MetaCyc_GHET_5_MONOMER or MetaCyc_GHET_1599_MONOMER | -
R07895 | CoA + OPC6-3-ketoacyl-CoA <-> acetyl-CoA(4-) + OPC4-CoA | intracellular | 2.3.1.16 | Acry_0005 or MetaCyc_GHET_5_MONOMER or MetaCyc_GHET_1599_MONOMER | -
R07891 | CoA + OPC8-3-ketoacyl-CoA <-> acetyl-CoA(4-) + OPC6-CoA | intracellular | 2.3.1.16 | Acry_0005 or MetaCyc_GHET_5_MONOMER or MetaCyc_GHET_1599_MONOMER | -
R07898 | H(+) + NADH(2-) + OPC4-3-ketoacyl-CoA <-> OPC4-3-hydroxyacyl-CoA + NAD(+) | intracellular | 1.1.1.211, 1.1.1.35 | MetaCyc_GHET_2829_MONOMER | -
R07897 | H2O + OPC4-trans-2-enoyl-CoA <-> OPC4-3-hydroxyacyl-CoA | intracellular | 4.2.1.17, 4.2.1.74 | MetaCyc_GHET_375_MONOMER or MetaCyc_GHET_631_MONOMER or MetaCyc_GHET_680_MONOMER or MetaCyc_GHET_1469_MONOMER or MetaCyc_GHET_1536_MONOMER or MetaCyc_GHET_1741_MONOMER or MetaCyc_GHET_2802_MONOMER or MetaCyc_GHET_3474_MONOMER | -
R07894 | H(+) + NADH(2-) + OPC6-3-ketoacyl-CoA <-> OPC6-3-hydroxyacyl-CoA + NAD(+) | intracellular | 1.1.1.211, 1.1.1.35 | MetaCyc_GHET_2829_MONOMER | -
R07893 | H2O + OPC6-trans-2-enoyl-CoA <-> OPC6-3-hydroxyacyl-CoA | intracellular | 4.2.1.17, 4.2.1.74 | MetaCyc_GHET_375_MONOMER or MetaCyc_GHET_631_MONOMER or MetaCyc_GHET_680_MONOMER or MetaCyc_GHET_1469_MONOMER or MetaCyc_GHET_1536_MONOMER or MetaCyc_GHET_1741_MONOMER or MetaCyc_GHET_2802_MONOMER or MetaCyc_GHET_3474_MONOMER | -
R07890 | H(+) + NADH(2-) + OPC8-3-ketoacyl-CoA <-> OPC8-3-hydroxyacyl-CoA + NAD(+) | intracellular | 1.1.1.211, 1.1.1.35 | MetaCyc_GHET_2829_MONOMER | -
R07889 | H2O + OPC8-trans-2-enoyl-CoA <-> OPC8-3-hydroxyacyl-CoA | intracellular | 4.2.1.17, 4.2.1.74 | MetaCyc_GHET_375_MONOMER or MetaCyc_GHET_631_MONOMER or MetaCyc_GHET_680_MONOMER or MetaCyc_GHET_1469_MONOMER or MetaCyc_GHET_1536_MONOMER or MetaCyc_GHET_1741_MONOMER or MetaCyc_GHET_2802_MONOMER or MetaCyc_GHET_3474_MONOMER | -